Organism: Fusarium acutatum. Proteins placed by automatic annotation (unreviewed entries).

Sub-pathway: L-histidine from 5-phospho-alpha-D-ribose 1-diphosphate
Step 1 of 9: ATP phosphoribosyltransferase (EC 2.4.2.17). Genes: FACUT_13422 (A0A8H4JBR3)
  1-(5-phospho-beta-D-ribosyl)-ATP + diphosphate = 5-phospho-alpha-D-ribose 1-diphosphate + ATP [RHEA:18473]
Step 3 of 9: phosphoribosyl-AMP cyclohydrolase (EC 3.5.4.19); phosphoribosyl-ATP diphosphatase (EC 3.6.1.31); histidinol dehydrogenase (EC 1.1.1.23). Genes: FACUT_2840 (A0A8H4JYF6)
  1-(5-phospho-beta-D-ribosyl)-5'-AMP + H2O = 1-(5-phospho-beta-D-ribosyl)-5-[(5-phospho-beta-D-ribosylamino)methylideneamino]imidazole-4-carboxamide [RHEA:20049]
  1-(5-phospho-beta-D-ribosyl)-ATP + H2O = 1-(5-phospho-beta-D-ribosyl)-5'-AMP + diphosphate + H(+) [RHEA:22828]
  L-histidinol + 2 NAD(+) + H2O = L-histidine + 2 NADH + 3 H(+) [RHEA:20641]
Step 4 of 9: 1-(5-phosphoribosyl)-5-[(5-phosphoribosylamino)methylideneamino]imidazole-4-carboxamide isomerase (EC 5.3.1.16). Genes: FACUT_12058 (A0A8H4JDB5)
  1-(5-phospho-beta-D-ribosyl)-5-[(5-phospho-beta-D-ribosylamino)methylideneamino]imidazole-4-carboxamide = 5-[(5-phospho-1-deoxy-D-ribulos-1-ylimino)methylamino]-1-(5-phospho-beta-D-ribosyl)imidazole-4-carboxamide [RHEA:15469]
Step 5 of 9: imidazole glycerol-phosphate synthase (EC 4.3.2.10); glutaminase (EC 3.5.1.2). Genes: FACUT_3356 (A0A8H4NWH5)
  5-[(5-phospho-1-deoxy-D-ribulos-1-ylimino)methylamino]-1-(5-phospho-beta-D-ribosyl)imidazole-4-carboxamide + L-glutamine = D-erythro-1-(imidazol-4-yl)glycerol 3-phosphate + 5-amino-1-(5-phospho-beta-D-ribosyl)imidazole-4-carboxamide + L-glutamate + H(+) [RHEA:24793]
  L-glutamine + H2O = L-glutamate + NH4(+) [RHEA:15889]
Step 6 of 9: imidazoleglycerol-phosphate dehydratase (EC 4.2.1.19). Genes: FACUT_8535 (A0A8H4JJD4)
  D-erythro-1-(imidazol-4-yl)glycerol 3-phosphate = 3-(imidazol-4-yl)-2-oxopropyl phosphate + H2O [RHEA:11040]
Step 8 of 9: histidinol-phosphatase (EC 3.1.3.15). Genes: FACUT_9448 (A0A8H4JK87)
  L-histidinol phosphate + H2O = L-histidinol + phosphate [RHEA:14465]
Step 9 of 9: histidinol dehydrogenase (EC 1.1.1.23). Genes: FACUT_3327 (A0A8H4NWM9)
  L-histidinol + 2 NAD(+) + H2O = L-histidine + 2 NADH + 3 H(+) [RHEA:20641]

Pathway: L-histidine biosynthesis (amino-acid biosynthesis) in Fusarium acutatum.
